Organism: Tritonibacter multivorans. Proteins placed by automatic annotation (unreviewed entries).

Member: 3-deoxy-8-phosphooctulonate synthase (EC 2.5.1.55). Genes: kdsA (TRM7557_01064, A0A0N7LZ64)
  D-arabinose 5-phosphate + phosphoenolpyruvate + H2O = 3-deoxy-alpha-D-manno-2-octulosonate-8-phosphate + phosphate [RHEA:14053]

Pathway: lipopolysaccharide biosynthesis (bacterial outer membrane biogenesis) in Tritonibacter multivorans.
